A KEGG organism pathway
Organism: Candidatus Thiodictyon syntrophicum (Prokaryotes > Bacteria > other Gammaproteobacteria > Thiodictyon)
The steps and any description are KEGG's general ones. This genome's genes are matched to them by orthology.

## Reaction sequence 1
1. L-Glutamate => N-Acetyl-L-glutamate. Acetyl-CoA + L-Glutamate <=> CoA + N-Acetyl-L-glutamate (R00259, EC 2.3.1.1). Catalysed by glutamate N-acetyltransferase / amino-acid N-acetyltransferase: THSYN_03430; amino-acid N-acetyltransferase: THSYN_00900.
2. N-Acetyl-L-glutamate => N-Acetyl-L-glutamate 5-phosphate. ATP + N-Acetyl-L-glutamate <=> ADP + N-Acetyl-L-glutamate 5-phosphate (R02649, EC 2.7.2.8). Catalysed by acetylglutamate kinase: THSYN_20565.
3. N-Acetyl-L-glutamate 5-phosphate => N-Acetyl-L-glutamate 5-semialdehyde. N-Acetyl-L-glutamate 5-semialdehyde + Orthophosphate + NADP+ <=> N-Acetyl-L-glutamate 5-phosphate + NADPH + H+ (R03443, EC 1.2.1.38). Catalysed by N-acetyl-gamma-glutamyl-phosphate reductase: THSYN_03850.
4. N-Acetyl-L-glutamate 5-semialdehyde => N-Acetylornithine. N-Acetylornithine + 2-Oxoglutarate <=> N-Acetyl-L-glutamate 5-semialdehyde + L-Glutamate (R02283, EC 2.6.1.11). Catalysed by acetylornithine/N-succinyldiaminopimelate aminotransferase: THSYN_06100.
5. N-Acetylornithine => L-Ornithine. N-Acetylornithine + H2O <=> Acetate + L-Ornithine (R00669, EC 3.5.1.16). Catalysed by acetylornithine deacetylase: THSYN_11245. Alternatively: N-Acetylornithine + L-Glutamate <=> L-Ornithine + N-Acetyl-L-glutamate (R02282, EC 2.3.1.35). Catalysed by glutamate N-acetyltransferase / amino-acid N-acetyltransferase: THSYN_03430.

## Reaction sequence 2
1. Carbamoyl phosphate + L-Ornithine => L-Citrulline. Carbamoyl phosphate + L-Ornithine <=> Orthophosphate + L-Citrulline (R01398, EC 2.1.3.3). Catalysed by ornithine carbamoyltransferase: THSYN_06105.
2. L-Citrulline + L-Aspartate => N-(L-Arginino)succinate. ATP + L-Citrulline + L-Aspartate <=> AMP + Diphosphate + N-(L-Arginino)succinate (R01954, EC 6.3.4.5). Catalysed by argininosuccinate synthase: THSYN_00255.
3. N-(L-Arginino)succinate => L-Arginine + Fumarate. N-(L-Arginino)succinate <=> Fumarate + L-Arginine (R01086, EC 4.3.2.1). Catalysed by argininosuccinate lyase: THSYN_16690.

## Reaction sequence 3 (genes listed for only part of it)
1. Ammonia => L-Glutamine. ATP + L-Glutamate + Ammonia <=> ADP + Orthophosphate + L-Glutamine (R00253, EC 6.3.1.2). Catalysed by glutamine synthetase: THSYN_00045.
2. L-Glutamine => Carbamoyl phosphate. 2 ATP + L-Glutamine + HCO3- + H2O <=> 2 ADP + Orthophosphate + L-Glutamate + Carbamoyl phosphate (R00575, EC 6.3.5.5). Catalysed by carbamoyl-phosphate synthase large subunit: carB (THSYN_22275); carbamoyl-phosphate synthase small subunit: THSYN_22285.
3. Carbamoyl phosphate => L-Citrulline. Reaction R01398 (THSYN_06105), as in step 1 of reaction sequence 2.
4. L-Citrulline => N-(L-Arginino)succinate. Reaction R01954 (THSYN_00255), as in step 2 of reaction sequence 2.
5. N-(L-Arginino)succinate => L-Arginine. Reaction R01086 (THSYN_16690), as in step 3 of reaction sequence 2.
6. L-Arginine => CO2 + Ammonia. Reaction R13308. No gene is listed for this step.

## Further reactions
  N-Acetyl-L-citrulline => L-Citrulline. N-Acetyl-L-citrulline + H2O <=> Acetate + L-Citrulline (R09107, EC 3.5.1.16). Catalysed by acetylornithine deacetylase: THSYN_11245.
  L-Glutamine => Ammonia. L-Glutamine + H2O <=> L-Glutamate + Ammonia (R00256, EC 3.5.1.2, 6.3.5.5). Catalysed by glutaminase: THSYN_18290; carbamoyl-phosphate synthase large subunit: carB; carbamoyl-phosphate synthase small subunit: THSYN_22285.
  Urea => Ammonia + HCO3-. Urea + 2 H2O <=> HCO3- + 2 Ammonia (R13420, EC 3.5.1.5). Catalysed by urease subunit alpha: THSYN_03745; urease subunit beta: THSYN_03750; urease subunit gamma: THSYN_03760.
  2-Oxoglutarate => L-Glutamate. L-Alanine + 2-Oxoglutarate <=> Pyruvate + L-Glutamate (R00258, EC 2.6.1.2). Catalysed by alanine-synthesizing transaminase: THSYN_11860.
  2-Oxoglutarate => L-Glutamate. L-Aspartate + 2-Oxoglutarate <=> Oxaloacetate + L-Glutamate (R00355, EC 2.6.1.1). Catalysed by aspartate aminotransferase: THSYN_18730.

## Compounds on the reference map, across all species
CO2; Ammonia; L-Glutamate; 2-Oxoglutarate; L-Aspartate; L-Arginine; L-Glutamine; L-Ornithine; Urea; Fumarate; Carbamoyl phosphate; L-Citrulline; N-Acetylornithine; N-Acetyl-L-glutamate; Urea-1-carboxylate; N-Acetyl-L-glutamate 5-semialdehyde; N-(L-Arginino)succinate; N-Acetyl-L-glutamate 5-phosphate; N-Acetyl-L-citrulline; LysW-L-glutamate; LysW-L-glutamyl 5-phosphate; LysW-L-glutamate 5-semialdehyde; LysW-L-ornithine

This pathway is Arginine biosynthesis - Candidatus Thiodictyon syntrophicum.
KEGG pathway tsy00220
Class: Metabolism > Amino acid metabolism

## Modules complete in this genome
  Ornithine biosynthesis, glutamate => ornithine (M00028)
  Arginine biosynthesis, ornithine => arginine (M00844)

## Related pathways
  Citrate cycle (TCA cycle); Pyrimidine metabolism; Alanine, aspartate and glutamate metabolism; Arginine and proline metabolism; D-Amino acid metabolism; Nitrogen metabolism
